Organism: Carica papaya
Source: MapMan bin assignment (PLAZA 5.0)

Genes assigned to this bin (3):
- Cpa.g.sc52.159
- Cpa.g.sc532.4
- Cpa.g.sc78.75

MapMan bin: Nutrient uptake > nitrogen assimilation > aspartate aminotransferase
Identifier: 25.1.6
Parent bin: Nutrient uptake > nitrogen assimilation
